A KEGG organism pathway
Organism: Enterobacter quasiroggenkampii (Prokaryotes > Bacteria > Enterobacteria > Enterobacter)
The steps and any description are KEGG's general ones. This genome's genes are matched to them by orthology.

Reactions:
- Trinitrotoluene => 4-Hydroxylamino-2,6-dinitrotoluene. Trinitrotoluene + 2 NADPH + 2 H+ <=> 4-Hydroxylamino-2,6-dinitrotoluene + 2 NADP+ + H2O (R08014, EC 1.-.-.-). Catalysed by nitroreductase: nfsA (OM418_06880); nitroreductase / dihydropteridine reductase: nfsB (OM418_05325); N-ethylmaleimide reductase: OM418_09330, OM418_10365.
- Trinitrotoluene => 4-Hydroxylamino-2,6-dinitrotoluene. Trinitrotoluene + 2 NADH + 2 H+ <=> 4-Hydroxylamino-2,6-dinitrotoluene + 2 NAD+ + H2O (R08017, EC 1.-.-.-). Catalysed by nitroreductase: nfsA; nitroreductase / dihydropteridine reductase: nfsB; N-ethylmaleimide reductase: OM418_09330, OM418_10365.
- Trinitrotoluene => 2-Hydroxylamino-4,6-dinitrotoluene. Trinitrotoluene + 2 NADH + 2 H+ <=> 2-Hydroxylamino-4,6-dinitrotoluene + 2 NAD+ + H2O (R08042, EC 1.-.-.-). Catalysed by nitroreductase: nfsA; nitroreductase / dihydropteridine reductase: nfsB; N-ethylmaleimide reductase: OM418_09330, OM418_10365.

The pathway described above: Nitrotoluene degradation - Enterobacter quasiroggenkampii
KEGG pathway equ00633
Class: Metabolism > Xenobiotics biodegradation and metabolism
